Purine nucleoside salvage in Thermochromatium tepidum ATCC 43061

Class: Purine metabolism. Proteins placed by automatic annotation (unreviewed entries).

Member: S-methyl-5'-thioinosine phosphorylase (EC 2.4.2.44). Genes: E6P07_04355 (A0A6I6E6Z7)
  S-methyl-5'-thioinosine + phosphate = 5-(methylsulfanyl)-alpha-D-ribose 1-phosphate + hypoxanthine [RHEA:30643]
